EMBL GEMs Cobetia crustatorum JO1: Glyoxylate and dicarboxylate metabolism
Organism: Cobetia crustatorum JO1
3 reactions and 4 genes.
The model file names no subsystems; reactions are grouped by the subsystem or pathway that their identifiers have in BiGG, VMH, KEGG or MetaCyc, so a group may be only a fragment of its pathway.

- Glycolate + O2 → Glyoxylate + Hydrogen peroxide in the cytosol. Glycolate oxidase (EC 1.1.3.15), encoded by WP_024950754.1.
- Glyoxylate + H2O + NAD+ → 2 H+ + NADH + Oxalate in the cytosol. Glyoxylate oxidase, encoded by WP_024950812.1 or WP_035160135.1.
- Glycine + H2O + O2 → Glyoxylate + Hydrogen peroxide + Ammonium in the cytosol. Glycine oxidase (EC 1.4.3.19, 1.4.3.3), encoded by WP_024950913.1.

Genes: WP_024950812.1, WP_035160135.1, WP_024950754.1, WP_024950913.1